MapMan bin: Protein biosynthesis > ribosome biogenesis > rRNA biosynthesis > post-transcriptional rRNA modification > pseudouridylation > rRNA pseudouridine synthase (RsuA)
Species: Cucumis sativus
Database: MapMan bin assignment (MapMan store resource 536)
Identifier: 17.1.1.2.2.2
Parent bin: Protein biosynthesis > ribosome biogenesis > rRNA biosynthesis > post-transcriptional rRNA modification > pseudouridylation

Genes assigned to this bin (1):
- csav3_6g036680
